Organism: Mycolicibacterium moriokaense. Proteins placed by automatic annotation (unreviewed entries).

Member: phosphatidylglycerol--prolipoprotein diacylglyceryl transferase (EC 2.5.1.145). Genes: lgt (C8E89_105313, A0A318HME4)
  L-cysteinyl-[prolipoprotein] + a 1,2-diacyl-sn-glycero-3-phospho-(1'-sn-glycerol) = an S-1,2-diacyl-sn-glyceryl-L-cysteinyl-[prolipoprotein] + sn-glycerol 1-phosphate + H(+) [RHEA:56712]

Pathway: lipoprotein biosynthesis (diacylglyceryl transfer) (protein modification) in Mycolicibacterium moriokaense.
